Organism: Actinidia chinensis
Source: MapMan bin assignment (PLAZA 5.0)

Genes assigned to this bin (3):
- Actinidia13352
- Actinidia18462
- Actinidia31558

MapMan bin: Cytoskeleton organisation > actin and tubulin folding > Prefoldin co-chaperone complex > component PFD3
Identifier: 20.3.2.3
Parent bin: Cytoskeleton organisation > actin and tubulin folding > Prefoldin co-chaperone complex
